A KEGG organism pathway
Organism: Saprolegnia parasitica (Eukaryotes > Protists > Stramenopiles > Oomycetes)
Derived from the reference map by orthology, which does not show that the pathway is active here.

Reaction sequence 1 (genes listed for only part of it):
1. trans,trans-Farnesyl diphosphate => Presqualene diphosphate. 2 trans,trans-Farnesyl diphosphate <=> Diphosphate + Presqualene diphosphate (R00702, EC 2.5.1.21). Catalysed by farnesyl-diphosphate farnesyltransferase: SPRG_06233.
2. Presqualene diphosphate => Squalene. Presqualene diphosphate + NADPH + H+ <=> Diphosphate + Squalene + NADP+ (R02872, EC 2.5.1.21). Catalysed by farnesyl-diphosphate farnesyltransferase: SPRG_06233.
3. Squalene => (S)-2,3-Epoxysqualene. Squalene + Oxygen + [Reduced NADPH---hemoprotein reductase] <=> (S)-2,3-Epoxysqualene + [Oxidized NADPH---hemoprotein reductase] + H2O (R02874, EC 1.14.14.17). Catalysed by squalene monooxygenase: SPRG_11641.
4. (S)-2,3-Epoxysqualene => Lanosterol. Reaction R03199. No gene is listed for this step.
5. Lanosterol => 4,4-Dimethyl-5alpha-cholesta-8,14,24-trien-3beta-ol. Lanosterol + 3 [Reduced NADPH---hemoprotein reductase] + 3 Oxygen <=> 4,4-Dimethyl-5alpha-cholesta-8,14,24-trien-3beta-ol + Formate + 3 [Oxidized NADPH---hemoprotein reductase] + 4 H2O (R05640, EC 1.14.14.154). Catalysed by sterol 14alpha-demethylase: SPRG_09493.
6. 4,4-Dimethyl-5alpha-cholesta-8,14,24-trien-3beta-ol => 14-Demethyllanosterol. Reaction R05639. No gene is listed for this step.
7. 14-Demethyllanosterol => 4alpha-Methylzymosterol-4-carboxylate. 14-Demethyllanosterol + 6 Ferrocytochrome b5 + 3 Oxygen + 6 H+ <=> 4alpha-Methylzymosterol-4-carboxylate + 6 Ferricytochrome b5 + 4 H2O (R07509, EC 1.14.18.9). Catalysed by methylsterol monooxygenase: SPRG_01623.
8. 4alpha-Methylzymosterol-4-carboxylate => 3-Keto-4-methylzymosterol. Reaction R07494. No gene is listed for this step.
9. 3-Keto-4-methylzymosterol => 4alpha-Methylzymosterol. Reaction R07495. No gene is listed for this step.
10. 4alpha-Methylzymosterol => 4alpha-Carboxy-5alpha-cholesta-8,24-dien-3beta-ol. 4alpha-Methylzymosterol + 6 Ferrocytochrome b5 + 3 Oxygen + 6 H+ <=> 4alpha-Carboxy-5alpha-cholesta-8,24-dien-3beta-ol + 6 Ferricytochrome b5 + 4 H2O (R12403, EC 1.14.18.9). Catalysed by methylsterol monooxygenase: SPRG_01623.
11. 4alpha-Carboxy-5alpha-cholesta-8,24-dien-3beta-ol => Zymosterone. Reaction R12404. No gene is listed for this step.
12. Zymosterone => Zymosterol. Reaction R12405. No gene is listed for this step.
13. Zymosterol <=> 5alpha-Cholest-8-en-3beta-ol. Zymosterol + NADPH + H+ <=> 5alpha-Cholest-8-en-3beta-ol + NADP+ (R07498, EC 1.3.1.72). Catalysed by Delta24-sterol reductase: SPRG_04988.
14. 5alpha-Cholest-8-en-3beta-ol => Lathosterol. Lathosterol <=> 5alpha-Cholest-8-en-3beta-ol (R03353, EC 5.3.3.5). Catalysed by cholestenol Delta-isomerase: SPRG_13330.
15. Lathosterol => 7-Dehydrocholesterol. Lathosterol + 2 Ferrocytochrome b5 + Oxygen + 2 H+ <=> 7-Dehydrocholesterol + 2 Ferricytochrome b5 + 2 H2O (R07215, EC 1.14.19.20). Catalysed by Delta7-sterol 5-desaturase: SPRG_11773, SPRG_18544.
16. 7-Dehydrocholesterol => Cholesterol. Cholesterol + NAD+ <=> 7-Dehydrocholesterol + NADH + H+ (R01451, EC 1.3.1.21). Catalysed by 7-dehydrocholesterol reductase: SPRG_01085. Alternatively: Cholesterol + NADP+ <=> 7-Dehydrocholesterol + NADPH + H+ (R01456, EC 1.3.1.21). Catalysed by 7-dehydrocholesterol reductase: SPRG_01085.

Further reactions:
- Cycloartenol => 24-Methylidenecycloartanol. Cycloartenol + S-Adenosyl-L-methionine <=> 24-Methylidenecycloartanol + S-Adenosyl-L-homocysteine (R07481, EC 2.1.1.41). Catalysed by sterol 24-C-methyltransferase: SPRG_05001.
- Obtusifoliol => 4alpha-Methyl-5alpha-ergosta-8,14,24(28)-trien-3beta-ol. Obtusifoliol + 3 [Reduced NADPH---hemoprotein reductase] + 3 Oxygen <=> 4alpha-Methyl-5alpha-ergosta-8,14,24(28)-trien-3beta-ol + Formate + 3 [Oxidized NADPH---hemoprotein reductase] + 4 H2O (R05731, EC 1.14.14.154). Catalysed by sterol 14alpha-demethylase: SPRG_09493.
- 4alpha-Methylfecosterol <=> 24-Methylenelophenol (R07484, EC 5.3.3.5). Catalysed by cholestenol Delta-isomerase: SPRG_13330.
- Delta7-Avenasterol => 5-Dehydroavenasterol. Delta7-Avenasterol + 2 Ferrocytochrome b5 + Oxygen + 2 H+ <=> 5-Dehydroavenasterol + 2 Ferricytochrome b5 + 2 H2O (R07486, EC 1.14.19.20). Catalysed by Delta7-sterol 5-desaturase: SPRG_11773, SPRG_18544.
- 5-Dehydroavenasterol <=> Isofucosterol (R07487, EC 1.3.1.21). Catalysed by 7-dehydrocholesterol reductase: SPRG_01085.
- Isofucosterol => beta-Sitosterol. Isofucosterol + NADPH + H+ <=> beta-Sitosterol + NADP+ (R07488, EC 1.3.1.-). Catalysed by Delta24-sterol reductase: SPRG_04988.
- Episterol => 5-Dehydroepisterol. Episterol + 2 Ferrocytochrome b5 + Oxygen + 2 H+ <=> 5-Dehydroepisterol + 2 Ferricytochrome b5 + 2 H2O (R07491, EC 1.14.19.20). Catalysed by Delta7-sterol 5-desaturase: SPRG_11773, SPRG_18544.
- 5-Dehydroepisterol <=> 24-Methylenecholesterol (R07492, EC 1.3.1.21). Catalysed by 7-dehydrocholesterol reductase: SPRG_01085.
- 24-Methylenecholesterol => Campesterol. 24-Methylenecholesterol + NADPH + H+ <=> Campesterol + NADP+ (R07493, EC 1.3.1.-). Catalysed by Delta24-sterol reductase: SPRG_04988.
- Zymosterol => Fecosterol. S-Adenosyl-L-methionine + Zymosterol <=> S-Adenosyl-L-homocysteine + Fecosterol (R04427, EC 2.1.1.41). Catalysed by sterol 24-C-methyltransferase: SPRG_05001.
- Episterol => 5,7,24(28)-Ergostatrienol. Episterol + 2 Ferrocytochrome b5 + Oxygen + 2 H+ <=> 5,7,24(28)-Ergostatrienol + 2 Ferricytochrome b5 + 2 H2O (R07505). Catalysed by Delta7-sterol 5-desaturase: SPRG_11773, SPRG_18544.
- 24-Methylenecholesterol => 24-epi-Campesterol. 24-Methylenecholesterol + NADPH + H+ <=> 24-epi-Campesterol + NADP+ (R11096, EC 1.3.1.-). Catalysed by Delta24-sterol reductase: SPRG_04988.
- Lanosterol <=> 24,25-Dihydrolanosterol. Lanosterol + NADPH + H+ <=> 24,25-Dihydrolanosterol + NADP+ (R03689, EC 1.3.1.72). Catalysed by Delta24-sterol reductase: SPRG_04988.
- Lanosterol => 4,4-Dimethyl-5alpha-cholesta-8,14,24-trien-3beta-ol. Lanosterol + 6 Reduced ferredoxin + 6 H+ + 3 Oxygen <=> 4,4-Dimethyl-5alpha-cholesta-8,14,24-trien-3beta-ol + Formate + 6 Oxidized ferredoxin + 4 H2O (R12323, EC 1.14.15.36). Catalysed by sterol 14alpha-demethylase: SPRG_09493.
- 14-Demethyllanosterol <=> 4,4-Dimethyl-5alpha-cholesta-8-en-3beta-ol. 14-Demethyllanosterol + NADPH + H+ <=> 4,4-Dimethyl-5alpha-cholesta-8-en-3beta-ol + NADP+ (R07499, EC 1.3.1.72). Catalysed by Delta24-sterol reductase: SPRG_04988.
- Zymosterol <=> 5alpha-Cholesta-7,24-dien-3beta-ol (R04804, EC 5.3.3.5). Catalysed by cholestenol Delta-isomerase: SPRG_13330.
- 7-Dehydrodesmosterol <=> 7-Dehydrocholesterol. 7-Dehydrodesmosterol + NADPH + H+ <=> 7-Dehydrocholesterol + NADP+ (R07507, EC 1.3.1.72). Catalysed by Delta24-sterol reductase: SPRG_04988.
- Lathosterol <=> 5alpha-Cholesta-7,24-dien-3beta-ol. Lathosterol + NADP+ <=> 5alpha-Cholesta-7,24-dien-3beta-ol + NADPH + H+ (R05703, EC 1.3.1.72). Catalysed by Delta24-sterol reductase: SPRG_04988.
- Cholesterol <=> Desmosterol. Cholesterol + NADP+ <=> Desmosterol + H+ + NADPH (R01457, EC 1.3.1.72). Catalysed by Delta24-sterol reductase: SPRG_04988.
- Cholesterol ester => Cholesterol. Cholesterol ester + H2O <=> Cholesterol + Fatty acid (R01462, EC 3.1.1.13). Catalysed by TAG lipase / steryl ester hydrolase / phospholipase A2 / LPA acyltransferase: SPRG_10696.

Other genes on the map:
- SPRG_01499: hypothetical protein

This pathway is Steroid biosynthesis - Saprolegnia parasitica.
KEGG pathway spar00100
Class: Metabolism > Lipid metabolism
